pAo_NRRL_3483 (panAsp-GEM): Porphyrin and Chrophyll metabolism
Organism: Aspergillus oryzae
16 reactions and 17 genes.

1. Glutamyl-tRNA reductase, EC 1.2.1.70
   L-glutamyl-tRNA(Glu) + NADPH -> (S)-4-amino-5-oxopentanoic acid + transfer RNA + NADP(+)  (cytoplasm)

2. Glutamate-1-semialdehyde 2,1-aminomutase, EC 5.4.3.8
   (S)-4-amino-5-oxopentanoic acid -> 5-aminolevulinate  (cytoplasm)
   Genes: cluster_928

3. Porphobilinogen synthase, EC 4.2.1.24
   2 5-aminolevulinate -> 2 H2O + porphobilinogen  (cytoplasm)
   Genes: cluster_11307

4. Hydroxymethylbilane synthase, EC 2.5.1.61
   H2O + 4 porphobilinogen -> hydroxymethylbilane + 4 NH3  (cytoplasm)
   Genes: cluster_11772 or cluster_12331

5. Uroporphyrinogen-III synthase, EC 4.2.1.75
   hydroxymethylbilane -> H2O + uroporphyrinogen III  (cytoplasm)
   Genes: cluster_12386

6. Uroporphyrinogen decarboxylase, EC 4.1.1.37
   uroporphyrinogen III -> 4 CO2 + coproporphyrinogen III  (cytoplasm)
   Genes: cluster_11329

7. Uroporphyrin-III C-methyltransferase, EC 2.1.1.107
   S-adenosyl-L-methionine + uroporphyrinogen III -> precorrins + S-adenosyl-L-homocysteine  (cytoplasm)
   Genes: cluster_6744

8. Precorrin-2 dehydrogenase, EC 1.3.1.76
   NAD(+) + precorrins -> NADH + sirohydrochlorin  (cytoplasm)
   Genes: cluster_15499

9. Precorrin-2 dehydrogenase, EC 4.99.1.4
   sirohydrochlorin -> siroheme  (cytoplasm)
   Genes: cluster_15499

10. 5-aminolevulinic acid synthase, EC 2.3.1.37
   glycine + succinyl-CoA -> 5-aminolevulinate + CO2 + coenzyme A  (mitochondrion)
   Genes: cluster_5368

11. Coproporphyrinogen III oxidase, EC 1.3.3.3
   coproporphyrinogen III [mitochondrion] + oxygen [mitochondrion] -> protoporphyrinogen [cytoplasm] + 2 CO2 [mitochondrion] + 2 H2O [mitochondrion]
   Genes: cluster_7040

12. Protoporphyrinogen oxidase, EC 1.3.3.4
   protoporphyrinogen [cytoplasm] + oxygen [mitochondrion] -> H2O [mitochondrion] + protoporphyrin [mitochondrion]
   Genes: cluster_1990 or cluster_7220

13. Ferrochelatase, EC 4.99.1.1
   protoporphyrin -> heme b  (mitochondrion)
   Genes: cluster_418

14. Heme A farnesyltransferase, EC 2.5.1.-
   heme b -> heme o  (mitochondrion)
   Genes: cluster_7639

15. cytochrome oxidase assembly factor COX15
   heme o -> heme a  (mitochondrion)
   Genes: cluster_8138

16. Cytochrome c1 heme lyase, EC 4.4.1.17
   apocytochrome C + heme b -> cytochrome c  (mitochondrion)
   Genes: cluster_13846 or cluster_1827

Genes: cluster_928, cluster_5368, cluster_11307, cluster_11772, cluster_12331, cluster_12386, cluster_11329, cluster_7040, cluster_1990, cluster_7220, cluster_418, cluster_7639, cluster_8138, cluster_13846, cluster_1827, cluster_6744, cluster_15499